Organism: Brachypodium distachyon
Source: MapMan bin assignment (PLAZA 5.0)

Genes assigned to this bin (7):
- LOC100830119 (oligopeptide transporter 1)
- LOC100820920 (oligopeptide transporter 5)
- LOC100844120 (oligopeptide transporter 3)
- LOC100841411 (oligopeptide transporter 7)
- LOC100822151 (oligopeptide transporter 7)
- LOC100835019 (oligopeptide transporter 4)
- LOC100835812 (oligopeptide transporter 4)

MapMan bin: Solute transport > carrier-mediated transport > OPT family > oligopeptide transporter (OPT)
Identifier: 24.2.10.2
Parent bin: Solute transport > carrier-mediated transport > OPT family
